Pathway: Citrate cycle (TCA cycle) - Mycetomoellerius zeteki
KEGG pathway mzt00020
Organism: Mycetomoellerius zeteki (Eukaryotes > Animals > Insects > Hymenoptera)
Projected from a reference pathway through KEGG orthologs, so not all of it need apply to this organism.
Only part of this genome's gene assignments is listed here.
Class: Metabolism > Carbohydrate metabolism

The citrate cycle (TCA cycle, Krebs cycle) is an important aerobic pathway for the final steps of the oxidation of carbohydrates and fatty acids. The cycle starts with acetyl-CoA, the activated form of acetate, derived from glycolysis and pyruvate oxidation for carbohydrates and from beta oxidation of fatty acids. The two-carbon acetyl group in acetyl-CoA is transferred to the four-carbon compound of oxaloacetate to form the six-carbon compound of citrate. In a series of reactions two carbons in citrate are oxidized to CO2 and the reaction pathway supplies NADH for use in the oxidative phosphorylation and other metabolic processes. The pathway also supplies important precursor metabolites including 2-oxoglutarate. At the end of the cycle the remaining four-carbon part is transformed back to oxaloacetate. According to the genome sequence data, many organisms seem to lack genes for the full cycle, but contain genes for specific segments.

## Citrate cycle, first carbon oxidation, oxaloacetate => 2-oxoglutarate (module M00010, complete in this genome)
1. Oxaloacetate + Acetyl-CoA <=> Citrate. Citrate + CoA <=> Acetyl-CoA + H2O + Oxaloacetate (R00351, EC 2.3.3.1). Catalysed by citrate synthase: kdn (108722125), 108724844.
2. Citrate <=> Isocitrate. Citrate <=> cis-Aconitate + H2O (R01325, EC 4.2.1.3). Catalysed by aconitate hydratase: 108729221. Then: Isocitrate <=> cis-Aconitate + H2O (R01900, EC 4.2.1.3). Catalysed by aconitate hydratase: 108729221. Alternatively: Citrate <=> Isocitrate (R01324, EC 4.2.1.3). Catalysed by aconitate hydratase: 108729221.
3. Isocitrate => 2-Oxoglutarate. Isocitrate + NADP+ <=> Oxalosuccinate + NADPH + H+ (R01899, EC 1.1.1.42). Catalysed by isocitrate dehydrogenase: Idh (108722993). Then: Oxalosuccinate <=> 2-Oxoglutarate + CO2 (R00268, EC 1.1.1.42). Catalysed by isocitrate dehydrogenase: Idh. Alternatively: Isocitrate + NADP+ <=> 2-Oxoglutarate + CO2 + NADPH + H+ (R00267, EC 1.1.1.42). Catalysed by isocitrate dehydrogenase: Idh. Alternatively: Isocitrate + NAD+ <=> 2-Oxoglutarate + CO2 + NADH + H+ (R00709, EC 1.1.1.41). Catalysed by isocitrate dehydrogenase (NAD+): Idh3a (108726729), Idh3b (108728473).

## Pyruvate oxidation, pyruvate => acetyl-CoA (module M00307, complete in this genome)
1. Pyruvate + Thiamin diphosphate => 2-(alpha-Hydroxyethyl)thiamine diphosphate. Pyruvate + Thiamin diphosphate <=> 2-(alpha-Hydroxyethyl)thiamine diphosphate + CO2 (R00014, EC 1.2.4.1). Catalysed by pyruvate dehydrogenase E1 component subunit alpha: 108727316; pyruvate dehydrogenase E1 component subunit beta: 108727001, Pdhb (108730707).
2. 2-(alpha-Hydroxyethyl)thiamine diphosphate + Enzyme N6-(lipoyl)lysine <=> [Dihydrolipoyllysine-residue acetyltransferase] S-acetyldihydrolipoyllysine + Thiamin diphosphate (R03270, EC 1.2.4.1). Catalysed by pyruvate dehydrogenase E1 component subunit alpha: 108727316; pyruvate dehydrogenase E1 component subunit beta: 108727001, Pdhb.
3. [Dihydrolipoyllysine-residue acetyltransferase] S-acetyldihydrolipoyllysine <=> Acetyl-CoA + Enzyme N6-(dihydrolipoyl)lysine. Acetyl-CoA + Enzyme N6-(dihydrolipoyl)lysine <=> CoA + [Dihydrolipoyllysine-residue acetyltransferase] S-acetyldihydrolipoyllysine (R02569, EC 2.3.1.12). Catalysed by pyruvate dehydrogenase E2 component (dihydrolipoyllysine-residue acetyltransferase): muc (108724168), 108724836.
Alternative to steps 1-3: Pyruvate => Acetyl-CoA. Pyruvate + CoA + NAD+ <=> Acetyl-CoA + CO2 + NADH + H+ (R00209, EC 1.2.1.104). Catalysed by pyruvate dehydrogenase E1 component subunit alpha: 108727316; pyruvate dehydrogenase E1 component subunit beta: 108727001, Pdhb; dihydrolipoyl dehydrogenase: 108721010; pyruvate dehydrogenase E2 component (dihydrolipoyllysine-residue acetyltransferase): muc, 108724836.
4. Enzyme N6-(dihydrolipoyl)lysine <=> Enzyme N6-(lipoyl)lysine. Enzyme N6-(dihydrolipoyl)lysine + NAD+ <=> Enzyme N6-(lipoyl)lysine + NADH + H+ (R07618, EC 1.8.1.4). Catalysed by dihydrolipoyl dehydrogenase: 108721010.

## Citrate cycle (TCA cycle, Krebs cycle) (module M00009, partly present)
1. Acetyl-CoA + Oxaloacetate <=> Citrate. Reaction R00351 (kdn, 108724844), as in step 1 of module M00010.
2. Citrate <=> Isocitrate. Reaction R01325 (108729221), as in step 2 of module M00010. Then: Reaction R01900 (108729221), as in step 2 of module M00010. Alternatively: Reaction R01324 (108729221), as in step 2 of module M00010.
3. Isocitrate => 2-Oxoglutarate. Reaction R01899 (Idh), as in step 3 of module M00010. Then: Reaction R00268 (Idh), as in step 3 of module M00010. Alternatively: Reaction R00267 (Idh), as in step 3 of module M00010. Alternatively: Reaction R00709 (Idh3a, Idh3b), as in step 3 of module M00010.
4. 2-Oxoglutarate + Enzyme N6-(lipoyl)lysine => [Dihydrolipoyllysine-residue succinyltransferase] S-succinyldihydrolipoyllysine. 2-Oxoglutarate + Thiamin diphosphate <=> 3-Carboxy-1-hydroxypropyl-ThPP + CO2 (R00621, EC 1.2.4.2). Catalysed by 2-oxoglutarate dehydrogenase E1 component: Nc73EF (108720758), 108724375. Then: 3-Carboxy-1-hydroxypropyl-ThPP + Enzyme N6-(lipoyl)lysine <=> [Dihydrolipoyllysine-residue succinyltransferase] S-succinyldihydrolipoyllysine + Thiamin diphosphate (R03316, EC 1.2.4.2). Catalysed by 2-oxoglutarate dehydrogenase E1 component: Nc73EF, 108724375. Alternatively: 2-Oxoglutarate + Enzyme N6-(lipoyl)lysine <=> [Dihydrolipoyllysine-residue succinyltransferase] S-succinyldihydrolipoyllysine + CO2 (R01700, EC 1.2.4.2). Catalysed by 2-oxoglutarate dehydrogenase E1 component: Nc73EF, 108724375.
5. [Dihydrolipoyllysine-residue succinyltransferase] S-succinyldihydrolipoyllysine <=> Succinyl-CoA + Enzyme N6-(dihydrolipoyl)lysine. Succinyl-CoA + Enzyme N6-(dihydrolipoyl)lysine <=> CoA + [Dihydrolipoyllysine-residue succinyltransferase] S-succinyldihydrolipoyllysine (R02570, EC 2.3.1.61). Catalysed by 2-oxoglutarate dehydrogenase E2 component (dihydrolipoamide succinyltransferase): 108729257.
6. Enzyme N6-(dihydrolipoyl)lysine <=> Enzyme N6-(lipoyl)lysine. Reaction R07618 (108721010), as in step 4 of module M00307.
7. Succinyl-CoA <=> Succinate. GTP + Succinate + CoA <=> GDP + Orthophosphate + Succinyl-CoA (R00432, EC 6.2.1.4). Catalysed by succinyl-CoA synthetase alpha subunit: Scsalpha1 (108726874). Alternatively: ITP + Succinate + CoA <=> IDP + Orthophosphate + Succinyl-CoA (R00727, EC 6.2.1.4). Catalysed by succinyl-CoA synthetase alpha subunit: Scsalpha1.
8. Succinate <=> Fumarate. Quinone + Succinate <=> Hydroquinone + Fumarate (R02164, EC 1.3.5.1). Catalysed by succinate dehydrogenase (ubiquinone) flavoprotein subunit: 108731928, SdhA (108732041); succinate dehydrogenase (ubiquinone) iron-sulfur subunit: 108720924, SdhB (108725611); succinate dehydrogenase (ubiquinone) cytochrome b560 subunit: 108721735; succinate dehydrogenase (ubiquinone) membrane anchor subunit: SdhD (108729958).
9. Fumarate <=> (S)-Malate. (S)-Malate <=> Fumarate + H2O (R01082, EC 4.2.1.2). Catalysed by fumarate hydratase, class II: 108730064.
10. (S)-Malate <=> Oxaloacetate. (S)-Malate + NAD+ <=> Oxaloacetate + NADH + H+ (R00342, EC 1.1.1.37). Catalysed by malate dehydrogenase: Mdh1 (108732074); malate dehydrogenase: Mdh2 (108728639).

## Further reactions
Acetyl-CoA + Oxaloacetate <=> Citrate. ATP + Citrate + CoA <=> ADP + Orthophosphate + Acetyl-CoA + Oxaloacetate (R00352, EC 2.3.3.8). Catalysed by ATP citrate (pro-S)-lyase: ATPCL (108730357).
Oxaloacetate => Phosphoenolpyruvate. GTP + Oxaloacetate <=> GDP + Phosphoenolpyruvate + CO2 (R00431, EC 4.1.1.32). Catalysed by phosphoenolpyruvate carboxykinase (GTP): 108727056.
Oxaloacetate => Phosphoenolpyruvate. ITP + Oxaloacetate <=> IDP + Phosphoenolpyruvate + CO2 (R00726, EC 4.1.1.32). Catalysed by phosphoenolpyruvate carboxykinase (GTP): 108727056.
Pyruvate => Oxaloacetate. ATP + Pyruvate + HCO3- <=> ADP + Orthophosphate + Oxaloacetate (R00344, EC 6.4.1.1). Catalysed by pyruvate carboxylase: PCB (108731270).

## Modules complete in this genome
Citrate cycle, first carbon oxidation, oxaloacetate => 2-oxoglutarate (M00010)
Gluconeogenesis, oxaloacetate => fructose-6P (M00003)
Pyruvate oxidation, pyruvate => acetyl-CoA (M00307)
